NAD metabolism in Eggerthella lenta AN51LG
Subsystem of AGORA2 Eggerthella lenta AN51LG, a genome-scale metabolic model of Eggerthella lenta AN51LG, version 2.01. It holds 13 reactions and 20 genes.

1. NAD Kinase, EC 2.7.1.23
   ATP + NAD+ => ADP + H+ + NADP+  (cytosol)
   Genes: Eggerthella_lenta_AN51LG.CDS.2188_CDS or Eggerthella_lenta_AN51LG.CDS.2188
   Rhea 18632; KEGG R00104; MetaNetX MNXR101882

2. NAD kinase (dTTP), EC 2.7.1.23
   dTTP + NAD+ => dTDP + H+ + NADP+  (cytosol)
   Genes: Eggerthella_lenta_AN51LG.CDS.2188 or Eggerthella_lenta_AN51LG.CDS.2188_CDS
   MetaNetX MNXR94325

3. nicotinamide-nucleotide adenylyltransferase, EC 2.7.7.1, 2.7.7.18
   ATP + H+ + NMN => NAD+ + Diphosphate  (cytosol)
   Genes: Eggerthella_lenta_AN51LG.CDS.1121 or Eggerthella_lenta_AN51LG.CDS.1121_CDS
   Rhea 21363; KEGG R00137; MetaNetX MNXR95841

4. NMN phosphatase, EC 3.1.3.2
   ADP + H+ + NMN => ATP + N-Ribosylnicotinamide  (cytosol)
   Genes: Eggerthella_lenta_AN51LG.CDS.2481_CDS or Eggerthella_lenta_AN51LG.CDS.2481
   MetaNetX MNXR4644

5. Purine-Nucleoside Phosphorylase, EC 2.4.2.-, 2.4.2.1
   phosphate + N-Ribosylnicotinamide <=> H+ + Nicotinamide + alpha-D-Ribose 1-phosphate  (cytosol)
   Genes: Eggerthella_lenta_AN51LG.CDS.1968_CDS or Eggerthella_lenta_AN51LG.CDS.1968
   KEGG R02294; MetaNetX MNXR103048

6. nicotinamidase, EC 3.5.1.19
   H2O + Nicotinamide => Nicotinate + Ammonium  (cytosol)
   Genes: Eggerthella_lenta_AN51LG.CDS.1436_CDS or Eggerthella_lenta_AN51LG.CDS.1436 or Eggerthella_lenta_AN51LG.CDS.2808_CDS or Eggerthella_lenta_AN51LG.CDS.2808
   MetaNetX MNXR83458

7. NAPRTase, EC 2.4.2.11
   H+ + Nicotinate + 5-Phospho-alpha-D-ribose 1-diphosphate => Nicotinate D-ribonucleotide + Diphosphate  (cytosol)
   Genes: Eggerthella_lenta_AN51LG.CDS.2968 or Eggerthella_lenta_AN51LG.CDS.2968_CDS
   MetaNetX MNXR101910

8. Nicotinate-Nucleotide Adenylyltransferase, EC 2.7.7.1, 2.7.7.18
   ATP + H+ + Nicotinate D-ribonucleotide => Deamino-NAD+ + Diphosphate  (cytosol)
   Genes: (Eggerthella_lenta_AN51LG.CDS.1121 or Eggerthella_lenta_AN51LG.CDS.1121_CDS) or (Eggerthella_lenta_AN51LG.CDS.1121 or Eggerthella_lenta_AN51LG.CDS.1121_CDS)
   Rhea 22863; KEGG R03005; MetaNetX MNXR101978

9. NAD synthase (nh3), EC 6.3.1.5, 6.3.5.1
   ATP + Deamino-NAD+ + Ammonium => AMP + H+ + NAD+ + Diphosphate  (cytosol)
   Genes: Eggerthella_lenta_AN51LG.CDS.1205 or Eggerthella_lenta_AN51LG.CDS.1205_CDS
   Rhea 21191; KEGG R00189; MetaNetX MNXR101897

10. Nicotinate-nucleotide dimethylbenzimidazole phosphoribosyltransferase, EC 2.4.2.21
   5,6-Dimethylbenzimidazole + Nicotinate D-ribonucleotide => N1-(5-Phospho-alpha-D-ribosyl)-5,6-dimethylbenzimidazole + H+ + Nicotinate  (cytosol)
   MetaNetX MNXR3837

11. nucleotide phosphatase, EC 2.4.2.1
   H+ + Nicotinate + alpha-D-Ribose 1-phosphate <=> Nicotinate D-ribonucleoside + phosphate  (cytosol)
   Genes: Eggerthella_lenta_AN51LG.CDS.1968_CDS or Eggerthella_lenta_AN51LG.CDS.1968
   MetaNetX MNXR3856

12. Nicotinate D-Ribonucleotide Phosphohydrolase, EC 3.1.3.-, 3.1.3.5
   H2O + Nicotinate D-ribonucleotide => Nicotinate D-ribonucleoside + phosphate  (cytosol)
   Genes: Eggerthella_lenta_AN51LG.CDS.2583_CDS or Eggerthella_lenta_AN51LG.CDS.2583
   Rhea 30938; KEGG R03346; MetaNetX MNXR102027

13. Nicotinate-Nucleotide Diphosphorylase (Carboxylating), EC 2.4.2.19
   2 H+ + 5-Phospho-alpha-D-ribose 1-diphosphate + quinolinate(2-) => CO2 + Nicotinate D-ribonucleotide + Diphosphate  (cytosol)
   Genes: Eggerthella_lenta_AN51LG.CDS.3006_CDS or Eggerthella_lenta_AN51LG.CDS.3006
   Rhea 12736; KEGG R03348; MetaNetX MNXR101980

Genes: Eggerthella_lenta_AN51LG.CDS.2188_CDS, Eggerthella_lenta_AN51LG.CDS.2188, Eggerthella_lenta_AN51LG.CDS.1205, Eggerthella_lenta_AN51LG.CDS.1205_CDS, Eggerthella_lenta_AN51LG.CDS.2968, Eggerthella_lenta_AN51LG.CDS.2968_CDS, Eggerthella_lenta_AN51LG.CDS.1121, Eggerthella_lenta_AN51LG.CDS.1121_CDS, Eggerthella_lenta_AN51LG.CDS.2481_CDS, Eggerthella_lenta_AN51LG.CDS.2481, Eggerthella_lenta_AN51LG.CDS.1436_CDS, Eggerthella_lenta_AN51LG.CDS.1436, Eggerthella_lenta_AN51LG.CDS.2808_CDS, Eggerthella_lenta_AN51LG.CDS.2808, Eggerthella_lenta_AN51LG.CDS.3006_CDS, Eggerthella_lenta_AN51LG.CDS.3006, Eggerthella_lenta_AN51LG.CDS.1968_CDS, Eggerthella_lenta_AN51LG.CDS.1968, Eggerthella_lenta_AN51LG.CDS.2583_CDS, Eggerthella_lenta_AN51LG.CDS.2583